PpGpp biosynthesis in Pseudomonas poae

Class: Purine metabolism. Proteins placed by automatic annotation (unreviewed entries).

Sub-pathway: ppGpp from GDP
Step 1 of 1: guanosine-3',5'-bis(diphosphate) 3'-diphosphatase (EC 3.1.7.2). Genes: CQZ99_06740 (A0A2S9EWP6)
  guanosine 3',5'-bis(diphosphate) + H2O = GDP + diphosphate + H(+) [RHEA:14253]
